MapMan bin: Vesicle trafficking > post-Golgi trafficking > clathrin coated vesicle (CCV) machinery > CCV accessory factor activities
Species: Triticum turgidum
Database: MapMan bin assignment (PLAZA 5.0)
Identifier: 22.3.1.8
Parent bin: Vesicle trafficking > post-Golgi trafficking > clathrin coated vesicle (CCV) machinery
Child terms with annotated genes: Vesicle trafficking > post-Golgi trafficking > clathrin coated vesicle (CCV) machinery > CCV accessory factor activities > adaptor protein (ECA1/2) (8); Vesicle trafficking > post-Golgi trafficking > clathrin coated vesicle (CCV) machinery > CCV accessory factor activities > regulatory protein (MTV1) (2); Vesicle trafficking > post-Golgi trafficking > clathrin coated vesicle (CCV) machinery > CCV accessory factor activities > clathrin uncoating protein (AUL) (10); Vesicle trafficking > post-Golgi trafficking > clathrin coated vesicle (CCV) machinery > CCV accessory factor activities > clathrin assembly protein (PICALM9) (1)

Vesicle trafficking > post-Golgi trafficking > clathrin coated vesicle (CCV) machinery > CCV accessory factor activities > adaptor protein (ECA1/2) (8):
TRITD1Av1G206590, TRITD1Bv1G202270, TRITD3Av1G172930, TRITD3Bv1G153710, TRITD6Av1G059030, TRITD6Bv1G067870, TRITD7Av1G256200, TRITD7Bv1G206150

Vesicle trafficking > post-Golgi trafficking > clathrin coated vesicle (CCV) machinery > CCV accessory factor activities > regulatory protein (MTV1) (2):
TRITD3Av1G065940, TRITD3Bv1G071530

Vesicle trafficking > post-Golgi trafficking > clathrin coated vesicle (CCV) machinery > CCV accessory factor activities > clathrin uncoating protein (AUL) (10):
TRITD1Av1G222010, TRITD1Bv1G219460, TRITD3Av1G151850, TRITD3Bv1G134450, TRITD4Av1G015050, TRITD4Av1G129960, TRITD4Bv1G053910, TRITD4Bv1G156470, TRITD5Av1G050970, TRITD5Bv1G046880

Vesicle trafficking > post-Golgi trafficking > clathrin coated vesicle (CCV) machinery > CCV accessory factor activities > clathrin assembly protein (PICALM9) (1):
TRITD5Av1G172150
